Arginine biosynthesis - Pseudoblastomonas marina
KEGG pathway bmaa00220
Organism: Pseudoblastomonas marina (Prokaryotes > Bacteria > Alphaproteobacteria > Pseudoblastomonas)
Projected from a reference pathway through KEGG orthologs, so not all of it need apply to this organism.
Class: Metabolism > Amino acid metabolism

## Ornithine biosynthesis, glutamate => ornithine (module M00028, complete in this genome)
1) L-Glutamate => N-Acetyl-L-glutamate. Acetyl-CoA + L-Glutamate <=> CoA + N-Acetyl-L-glutamate (R00259, EC 2.3.1.1). Catalysed by glutamate N-acetyltransferase / amino-acid N-acetyltransferase: argJ (T8S45_04755).
2) N-Acetyl-L-glutamate => N-Acetyl-L-glutamate 5-phosphate. ATP + N-Acetyl-L-glutamate <=> ADP + N-Acetyl-L-glutamate 5-phosphate (R02649, EC 2.7.2.8). Catalysed by acetylglutamate kinase: argB (T8S45_13630).
3) N-Acetyl-L-glutamate 5-phosphate => N-Acetyl-L-glutamate 5-semialdehyde. N-Acetyl-L-glutamate 5-semialdehyde + Orthophosphate + NADP+ <=> N-Acetyl-L-glutamate 5-phosphate + NADPH + H+ (R03443, EC 1.2.1.38). Catalysed by N-acetyl-gamma-glutamyl-phosphate reductase: argC (T8S45_08075).
4) N-Acetyl-L-glutamate 5-semialdehyde => N-Acetylornithine. N-Acetylornithine + 2-Oxoglutarate <=> N-Acetyl-L-glutamate 5-semialdehyde + L-Glutamate (R02283, EC 2.6.1.11). Catalysed by acetylornithine/N-succinyldiaminopimelate aminotransferase: T8S45_10930.
5) N-Acetylornithine <=> L-Ornithine. N-Acetylornithine + L-Glutamate <=> L-Ornithine + N-Acetyl-L-glutamate (R02282, EC 2.3.1.35). Catalysed by glutamate N-acetyltransferase / amino-acid N-acetyltransferase: argJ.

## Arginine biosynthesis, ornithine => arginine (module M00844, complete in this genome)
1) Carbamoyl phosphate + L-Ornithine => L-Citrulline. Carbamoyl phosphate + L-Ornithine <=> Orthophosphate + L-Citrulline (R01398, EC 2.1.3.3). Catalysed by ornithine carbamoyltransferase: argF (T8S45_10925).
2) L-Citrulline + L-Aspartate => N-(L-Arginino)succinate. ATP + L-Citrulline + L-Aspartate <=> AMP + Diphosphate + N-(L-Arginino)succinate (R01954, EC 6.3.4.5). Catalysed by argininosuccinate synthase: T8S45_02650.
3) N-(L-Arginino)succinate => L-Arginine + Fumarate. N-(L-Arginino)succinate <=> Fumarate + L-Arginine (R01086, EC 4.3.2.1). Catalysed by argininosuccinate lyase: argH (T8S45_00375).

## Ornithine-ammonia cycle (module M00978, partly present)
1) Ammonia => L-Glutamine. ATP + L-Glutamate + Ammonia <=> ADP + Orthophosphate + L-Glutamine (R00253, EC 6.3.1.2). Catalysed by glutamine synthetase: glnA (T8S45_08085).
2) L-Glutamine => Carbamoyl phosphate. 2 ATP + L-Glutamine + HCO3- + H2O <=> 2 ADP + Orthophosphate + L-Glutamate + Carbamoyl phosphate (R00575, EC 6.3.5.5). Catalysed by carbamoyl-phosphate synthase large subunit: carB (T8S45_05140); carbamoyl-phosphate synthase small subunit: carA (T8S45_05145).
3) Carbamoyl phosphate => L-Citrulline. Reaction R01398 (argF), as in step 1 of module M00844.
4) L-Citrulline => N-(L-Arginino)succinate. Reaction R01954 (T8S45_02650), as in step 2 of module M00844.
5) N-(L-Arginino)succinate => L-Arginine. Reaction R01086 (argH), as in step 3 of module M00844.
6) L-Arginine => CO2 + Ammonia. Reaction R13308. No gene is listed for this step.

## Further reactions
  L-Glutamate <=> Ammonia. L-Glutamate + NAD+ + H2O <=> 2-Oxoglutarate + Ammonia + NADH + H+ (R00243, EC 1.4.1.2). Catalysed by glutamate dehydrogenase: T8S45_12855.
  L-Glutamate <=> Ammonia. L-Glutamate + NADP+ + H2O <=> 2-Oxoglutarate + Ammonia + NADPH + H+ (R00248, EC 1.4.1.4). Catalysed by glutamate dehydrogenase (NADP+): gdhA (T8S45_06190).
  L-Glutamine => Ammonia. L-Glutamine + H2O <=> L-Glutamate + Ammonia (R00256, EC 3.5.1.2, 6.3.5.5). Catalysed by glutaminase: T8S45_07850; carbamoyl-phosphate synthase large subunit: carB; carbamoyl-phosphate synthase small subunit: carA; phosphoribosylformylglycinamidine synthase subunit PurQ / glutaminase: purQ (T8S45_02280).

## Modules complete in this genome
  Ornithine biosynthesis, glutamate => ornithine (M00028)
  Arginine biosynthesis, ornithine => arginine (M00844)
